Ubiquinone biosynthesis in Paracoccus tegillarcae

Class: Cofactor biosynthesis. Proteins placed by automatic annotation (unreviewed entries).

Member: 4-hydroxybenzoate polyprenyltransferase (EC 2.5.1.39). Genes: ubiA (CUV01_09575, A0A2K9EZS2)
  all-trans-octaprenyl diphosphate + 4-hydroxybenzoate = 4-hydroxy-3-(all-trans-octaprenyl)benzoate + diphosphate [RHEA:27782]
Member: 2-methoxy-6-polyprenyl-1,4-benzoquinol methylase (EC 2.1.1.201); demethylmenaquinone methyltransferase (EC 2.1.1.163). Genes: ubiE (CUV01_08375, A0A2K9EJU9)
  a 2-methoxy-6-(all-trans-polyprenyl)benzene-1,4-diol + S-adenosyl-L-methionine = a 5-methoxy-2-methyl-3-(all-trans-polyprenyl)benzene-1,4-diol + S-adenosyl-L-homocysteine + H(+) [RHEA:28286]
  a 2-demethylmenaquinol + S-adenosyl-L-methionine = a menaquinol + S-adenosyl-L-homocysteine + H(+) [RHEA:42640]
Member: 3-demethylubiquinol 3-O-methyltransferase (EC 2.1.1.64); 2-polyprenyl-6-hydroxyphenol methylase (EC 2.1.1.222). Genes: ubiG (CUV01_09845, A0A2K9F3F5)
  a 3-demethylubiquinol + S-adenosyl-L-methionine = a ubiquinol + S-adenosyl-L-homocysteine + H(+) [RHEA:44380]
  a 3-(all-trans-polyprenyl)benzene-1,2-diol + S-adenosyl-L-methionine = a 2-methoxy-6-(all-trans-polyprenyl)phenol + S-adenosyl-L-homocysteine + H(+) [RHEA:31411]
Other members. Genes: ubiB (CUV01_08370, A0A2K9EEM4), CUV01_14860 (A0A2K9EYV1), CUV01_04390 (A0A2K9F0R0)
